MapMan bin: RNA biosynthesis > RNA polymerase II-dependent transcription > transcription initiation > TFIIh basal transcription factor complex > core module
Species: Selaginella moellendorffii
Database: MapMan bin assignment (PLAZA 5.0)
Identifier: 15.3.3.5.1
Parent bin: RNA biosynthesis > RNA polymerase II-dependent transcription > transcription initiation > TFIIh basal transcription factor complex
Child terms with annotated genes: RNA biosynthesis > RNA polymerase II-dependent transcription > transcription initiation > TFIIh basal transcription factor complex > core module > component RAD3/XPD (1); RNA biosynthesis > RNA polymerase II-dependent transcription > transcription initiation > TFIIh basal transcription factor complex > core module > component SSL1 (1); RNA biosynthesis > RNA polymerase II-dependent transcription > transcription initiation > TFIIh basal transcription factor complex > core module > component SSL2/XPB (2); RNA biosynthesis > RNA polymerase II-dependent transcription > transcription initiation > TFIIh basal transcription factor complex > core module > component TFB1 (1); RNA biosynthesis > RNA polymerase II-dependent transcription > transcription initiation > TFIIh basal transcription factor complex > core module > component TFB2 (1); RNA biosynthesis > RNA polymerase II-dependent transcription > transcription initiation > TFIIh basal transcription factor complex > core module > component TFB4 (1)

RNA biosynthesis > RNA polymerase II-dependent transcription > transcription initiation > TFIIh basal transcription factor complex > core module > component RAD3/XPD (1):
- SMO118G0087

RNA biosynthesis > RNA polymerase II-dependent transcription > transcription initiation > TFIIh basal transcription factor complex > core module > component SSL1 (1):
SMO141G0040

RNA biosynthesis > RNA polymerase II-dependent transcription > transcription initiation > TFIIh basal transcription factor complex > core module > component SSL2/XPB (2):
- SMO115G0252
- SMO347G0324

RNA biosynthesis > RNA polymerase II-dependent transcription > transcription initiation > TFIIh basal transcription factor complex > core module > component TFB1 (1):
- SMO228G0023

RNA biosynthesis > RNA polymerase II-dependent transcription > transcription initiation > TFIIh basal transcription factor complex > core module > component TFB2 (1):
- SMO271G0092

RNA biosynthesis > RNA polymerase II-dependent transcription > transcription initiation > TFIIh basal transcription factor complex > core module > component TFB4 (1):
SMO358G0086
